Siroheme biosynthesis in Tuber melanosporum Mel28

Class: Porphyrin-containing compound metabolism. Proteins placed by automatic annotation (unreviewed entries).

Sub-pathway: sirohydrochlorin from precorrin-2
Step 1 of 1: precorrin-2 dehydrogenase (EC 1.3.1.76). Genes: GSTUM_00011202001 (D5GNA8)
  precorrin-2 + NAD(+) = sirohydrochlorin + NADH + 2 H(+) [RHEA:15613]
